Organism: Rattus norvegicus (translated from human by orthology)

Regulation collected from pathway and interaction resources:
Sct (Secretin) activates [this gene product] [CellChatDB, CellPhoneDB, CellTalkDB, Fantom5, Guide2Pharma, HINT, HPMR, HPRD, KEGG, Ramilowski2015, STRING, Wang, connectomeDB2020, iTALK, scConnect; PMID 7782300, 7612008, 8579602, 9440501, 32811827, 33008599]
Vip activates [this gene product] [CellChatDB, CellPhoneDB, CellTalkDB, Fantom5, Guide2Pharma, Ramilowski2015, connectomeDB2020, iTALK, scConnect; PMID 21597914, 8390245, 1646711]
A0A8I6B409 acts on [this gene product] [CellTalkDB, Fantom5, HPRD, iTALK; PMID 32196115, 15670850]
Calm1 (Calmodulin-1) acts on [this gene product] [CellTalkDB, Fantom5, HPRD, iTALK; PMID 32196115, 15670850]
Calm2 acts on [this gene product] [CellTalkDB, Fantom5, HPRD, iTALK; PMID 32196115, 15670850]
Calm2-ps2 acts on [this gene product] [CellTalkDB, Fantom5, HPRD, iTALK; PMID 32196115, 15670850]
Adcyap1 (Pituitary adenylate cyclase-activating polypeptide) acts on [this gene product] [CellTalkDB, Fantom5, HPRD, ICELLNET, Ramilowski2015, connectomeDB2020, iTALK; PMID 1335692]
Prkca acts on [this gene product] [HPRD, PhosphoPoint; PMID 9506976]
Sp1 (Transcription factor Sp1) induces transcription of [this gene product] [DoRothEA-A, ExTRI, GEREDB, HTRI, HTRIdb, TRRUST, DoRothEA confidence A; PMID 14645499, 23168245]
A0A0G2JSI8 regulates transcription of [this gene product] [HTRIdb; PMID 20610535]
A6HC66 regulates transcription of [this gene product] [HTRIdb; PMID 19828020]
Sp3 induces transcription of [this gene product] [DoRothEA-A, HTRI, HTRIdb, TRRUST, DoRothEA confidence A; PMID 14645499]

Target: Sctr
Identifier: A0A8I5YBX3